Hexose metabolism in Alectura lathami

Class: Carbohydrate metabolism. Proteins placed by automatic annotation (unreviewed entries).

Member: aldose 1-epimerase (EC 5.1.3.3). Genes: Galm (ALELAT_R01964, A0A7L0W6F2)
  alpha-D-glucose = beta-D-glucose [RHEA:10264]
  alpha-D-galactose = beta-D-galactose [RHEA:28675]
Member: hexokinase (EC 2.7.1.1); glucokinase (EC 2.7.1.2). Genes: Hk1_0 (ALELAT_R00075, A0A7L0VXZ4), Hk1_1 (ALELAT_R02237, A0A7L0WX01)
  D-glucose + ATP = D-glucose 6-phosphate + ADP + H(+) [RHEA:17825]
  a D-hexose + ATP = a D-hexose 6-phosphate + ADP + H(+) [RHEA:22740]
Member: hexokinase (EC 2.7.1.1); glucokinase (EC 2.7.1.2). Genes: Hk2_1 (ALELAT_R03932, A0A7L0WBE3)
  D-glucose + ATP = D-glucose 6-phosphate + ADP + H(+) [RHEA:17825]
  a D-hexose + ATP = a D-hexose 6-phosphate + ADP + H(+) [RHEA:22740]
  D-fructose + ATP = D-fructose 6-phosphate + ADP + H(+) [RHEA:16125]
Member: hexokinase (EC 2.7.1.1); glucokinase (EC 2.7.1.2). Genes: Hk2_0 (ALELAT_R13654, A0A7L0W9G1)
  D-glucose + ATP = D-glucose 6-phosphate + ADP + H(+) [RHEA:17825]
  a D-hexose + ATP = a D-hexose 6-phosphate + ADP + H(+) [RHEA:22740]
  D-fructose + ATP = D-fructose 6-phosphate + ADP + H(+) [RHEA:16125]
  D-mannose + ATP = D-mannose 6-phosphate + ADP + H(+) [RHEA:11028]
